Protoheme biosynthesis in Enhydrobacter aerosaccus

Class: Porphyrin-containing compound metabolism. Proteins placed by automatic annotation (unreviewed entries).

Sub-pathway: protoheme from protoporphyrin-IX
Step 1 of 1: protoporphyrin ferrochelatase (EC 4.98.1.1); coproporphyrin ferrochelatase (EC 4.99.1.9). Genes: hemH (SAMN02745126_03403, A0A1T4QRT4)
  heme b + 2 H(+) = protoporphyrin IX + Fe(2+) [RHEA:22584]
  Fe-coproporphyrin III + 2 H(+) = coproporphyrin III + Fe(2+) [RHEA:49572]
